L-lysine biosynthesis via DAP pathway in Pseudomonas laurentiana

Class: Amino-acid biosynthesis. Proteins placed by automatic annotation (unreviewed entries).

Sub-pathway: (S)-tetrahydrodipicolinate from L-aspartate
Step 1 of 4: aspartate kinase (EC 2.7.2.4). Genes: G3O07_14280 (A0A6I5RR98)
  L-aspartate + ATP = 4-phospho-L-aspartate + ADP [RHEA:23776]
Step 2 of 4: aspartate-semialdehyde dehydrogenase (EC 1.2.1.11). Genes: asd (G3O07_15290, A0A6I5RST8)
  L-aspartate 4-semialdehyde + phosphate + NADP(+) = 4-phospho-L-aspartate + NADPH + H(+) [RHEA:24284]
Step 3 of 4: 4-hydroxy-tetrahydrodipicolinate synthase (EC 4.3.3.7). Genes: dapA (G3O07_13830, A0A6I5RQY9)
  L-aspartate 4-semialdehyde + pyruvate = (2S,4S)-4-hydroxy-2,3,4,5-tetrahydrodipicolinate + H2O + H(+) [RHEA:34171]
Step 4 of 4: 4-hydroxy-tetrahydrodipicolinate reductase (EC 1.17.1.8). Genes: dapB (G3O07_00185, A0A6I5RLB5)
  (S)-2,3,4,5-tetrahydrodipicolinate + NADP(+) + H2O = (2S,4S)-4-hydroxy-2,3,4,5-tetrahydrodipicolinate + NADPH + H(+) [RHEA:35331]
  (S)-2,3,4,5-tetrahydrodipicolinate + NAD(+) + H2O = (2S,4S)-4-hydroxy-2,3,4,5-tetrahydrodipicolinate + NADH + H(+) [RHEA:35323]

Sub-pathway: L-lysine from DL-2,6-diaminopimelate
Step 1 of 1: diaminopimelate decarboxylase (EC 4.1.1.20). Genes: lysA (G3O07_03045, A0A6I5RMI5), lysA (G3O07_11140, A0A6I5RPS4)
  meso-2,6-diaminopimelate + H(+) = L-lysine + CO2 [RHEA:15101]

Sub-pathway: LL-2,6-diaminopimelate from (S)-tetrahydrodipicolinate (succinylase route)
Step 1 of 3: 2,3,4,5-tetrahydropyridine-2,6-dicarboxylate N-succinyltransferase (EC 2.3.1.117). Genes: dapD (G3O07_07325, A0A6I5RN82)
  (S)-2,3,4,5-tetrahydrodipicolinate + succinyl-CoA + H2O = (S)-2-succinylamino-6-oxoheptanedioate + CoA [RHEA:17325]
